Organism: Miscanthus sinensis
Source: MapMan bin assignment (PLAZA 5.0)

Genes assigned to this bin (1):
- MisinT281400

MapMan bin: RNA processing > RNA modification > tRNA methylation > tRNA guanosine-methyltransferase (TRM3)
Identifier: 16.5.7.8
Parent bin: RNA processing > RNA modification > tRNA methylation
